PHAs Metabolism in Saccharomonospora xinjiangensis XJ 54
Subsystem of EMBL GEMs Saccharomonospora xinjiangensis XJ 54, a genome-scale metabolic model of Saccharomonospora xinjiangensis XJ 54. It holds 4 reactions and 1 gene.
The model file names no subsystems; reactions are grouped by the subsystem or pathway that their identifiers have in BiGG, VMH, KEGG or MetaCyc, so a group may be only a fragment of its pathway.

1. 3 Hydroxyacyl ACPCoA Transacylase (3HAACOAT100)
   (R)-3-Hydroxydecanoyl-[acyl-carrier protein] + Coenzyme A ⇌ Acyl carrier protein + (R)-Hydroxydecanoyl-CoA  (cytosol)

2. 3 Hydroxyacyl ACPCoA Transacylase (3HAACOAT140)
   (R)-3-Hydroxytetradecanoyl-[acyl-carrier protein] + Coenzyme A ⇌ Acyl carrier protein + (R)-3-hydroxytetradecanoyl-coa  (cytosol)

3. 3R  3 Hydroxyacyl CoANADP oxidoreductase (RHACOAR140), EC 1.1.1.36
   3-Oxotetradecanoyl-CoA + H+ + Nicotinamide adenine dinucleotide phosphate - reduced ⇌ Nicotinamide adenine dinucleotide phosphate + (R)-3-hydroxytetradecanoyl-coa  (cytosol)
   Genes: WP_006236554.1

4. 3R  3 Hydroxyacyl CoANADP oxidoreductase (RHACOAR100), EC 1.1.1.36
   3-Oxodecanoyl-CoA + H+ + Nicotinamide adenine dinucleotide phosphate - reduced ⇌ Nicotinamide adenine dinucleotide phosphate + (R)-Hydroxydecanoyl-CoA  (cytosol)
   Genes: WP_006236554.1